2666183.42 (emmamglass/ProbioticsAndWomensHealth): Nitrogen metabolism
Organism: Pseudomonas juntendi
8 reactions and 18 genes.
The model file names no subsystems; reactions are grouped by the subsystem or pathway that their identifiers have in BiGG, VMH, KEGG or MetaCyc, so a group may be only a fragment of its pathway.
Identifiers like psec:CCOS191_1004 are KEGG genes, often of other species, which seem to stand in for this genome's matching genes.

- Carbamate + ATP ⇌ ADP + Carbamoylphosphate in the cytosol. ATP:carbamate phosphotransferase (EC 2.7.2.2), encoded by psec:CCOS191_1004 or haxi:HAALTHF_04080n or ppi:YSA_03410 or ppg:PputGB1_4725.
- N2 + 16 H2O + 16 ATP + 8 Reducedferredoxin ⇌ 16 ADP + 16 Phosphate + 2 NH3 + 6 H+ + 8 Oxidizedferredoxin + H2 in the cytosol. reduced ferredoxin:dinitrogen oxidoreductase (ATP-hydrolysing) (EC 1.18.6.1), encoded by capr:EQM14_11955 or mka:MK1416 or tmb:Thimo_3245.
- Ethylnitronate + O2 + H+ + FMNH2 ⇌ H2O + FMN + Acetaldehyde + Nitrite in the cytosol. ethylnitronate:oxygen 2-oxidoreductase (nitrite-forming) (EC 1.13.12.16), encoded by llg:44548918_01433 or ppb:PPUBIRD1_1953.
- Nitrite + 3 NADH + 4 H+ → NH4OH + H2O + 3 NAD in the cytosol. ammonium-hydroxide:NADP+ oxidoreductase (EC 1.7.1.4), encoded by aprs:BI364_15200 or ppu:PP_1706 or pgb:H744_2c2739 or ppb:PPUBIRD1_3912.
- 2 H2O + NH3 + 6 Cytochrome c3+ ⇌ 7 H+ + Nitrite + 6 Cytochrome c2+ in the cytosol. ammonia:ferricytochrome-c oxidoreductase (EC 1.7.2.2), encoded by prag:EKN56_20175 or cbra:A6J81_15195.
- H+ + Nitrite + Cytochrome c2+ ⇌ NO + H2O + Cytochrome c3+ in the cytosol. Nitrite Reductase (No-Forming) (EC 1.7.2.1), encoded by put:PT7_3282.
- Oxidized azurin + H2O + NO ⇌ Reduced azurin + H+ + Nitrite in the cytosol. Nitric-Oxide:Oxidized Azurin Oxidoreductase (EC 1.7.2.1), encoded by put:PT7_3282.
- R-CN + 2 H2O ⇌ NH3 + Carboxylic acid in the cytosol. Nitrile aminohydrolase (EC 3.5.5.1, 3.5.5.2, 3.5.5.5), encoded by dar:Daro_3329 or vbo:CKY39_15765.